# Nucleotide metabolism > deoxynucleotides > catabolism > dCMP deaminase

Organism: Populus trichocarpa
Source: MapMan bin assignment (PLAZA 5.0)

Genes assigned to this bin (2):
- LOC7463128 (uncharacterized LOC7463128)
- LOC7484473 (uncharacterized LOC7484473)

Identifier: 6.3.3.1
Parent bin: Nucleotide metabolism > deoxynucleotides > catabolism
